L-cysteine biosynthesis in Pseudohongiella acticola

Class: Amino-acid biosynthesis. Proteins placed by automatic annotation (unreviewed entries).

Sub-pathway: L-cysteine from L-serine
Step 1 of 2: serine O-acetyltransferase (EC 2.3.1.30). Genes: PHACT_14110 (A0A1E8CGP4)
  L-serine + acetyl-CoA = O-acetyl-L-serine + CoA [RHEA:24560]
Step 2 of 2: cysteine synthase (EC 2.5.1.47). Genes: PHACT_01420 (A0A1E8CN32)
  O-acetyl-L-serine + hydrogen sulfide = L-cysteine + acetate [RHEA:14829]
